Organism: Salvia bowleyana
Source: MapMan bin assignment (PLAZA 5.0)

Genes assigned to this bin (2):
- SalBow6G1171
- SalBow7G2362

MapMan bin: Protein biosynthesis > translation initiation > Pre-Initiation Complex (PIC) module > eIF2 Met-tRNA binding factor activity > eIF2-GDP recycling complex (eIF2B) > component eIF2B-alpha
Identifier: 17.4.1.2.3.1
Parent bin: Protein biosynthesis > translation initiation > Pre-Initiation Complex (PIC) module > eIF2 Met-tRNA binding factor activity > eIF2-GDP recycling complex (eIF2B)
